# Monobactam biosynthesis - Thermococcus siculi
KEGG pathway tsl00261
Organism: Thermococcus siculi (Prokaryotes > Archaea > Methanobacteriota > Thermococcus)
Genes are placed on KEGG's reference pathway by orthology. The organism may not use every step.
Class: Metabolism > Biosynthesis of other secondary metabolites

## Reactions
* Sulfate => Adenylyl sulfate. ATP + Sulfate <=> Diphosphate + Adenylyl sulfate (R00529, EC 2.7.7.4). Catalysed by sulfate adenylyltransferase: A3L11_02930.
* Pyruvate + L-Aspartate 4-semialdehyde => (2S,4S)-4-Hydroxy-2,3,4,5-tetrahydrodipicolinate. L-Aspartate 4-semialdehyde + Pyruvate <=> (2S,4S)-4-Hydroxy-2,3,4,5-tetrahydrodipicolinate + H2O (R10147, EC 4.3.3.7). Catalysed by 4-hydroxy-tetrahydrodipicolinate synthase: A3L11_07225, A3L11_09650.
